# Glycine, serine and threonine metabolism - Streptomyces californicus
KEGG pathway scal00260
Organism: Streptomyces californicus (Prokaryotes > Bacteria > Actinomycetota > Streptomyces)
Derived from the reference map by orthology, which does not show that the pathway is active here.
Only part of this genome's gene assignments is listed here.
Class: Metabolism > Amino acid metabolism

[Threonine biosynthesis, aspartate => homoserine => threonine (module M00018, complete in this genome)]
(1) L-Aspartate => 4-Phospho-L-aspartate. ATP + L-Aspartate <=> ADP + 4-Phospho-L-aspartate (R00480, EC 2.7.2.4). Catalysed by aspartate kinase: I6J39_15365.
(2) 4-Phospho-L-aspartate => L-Aspartate 4-semialdehyde. L-Aspartate 4-semialdehyde + Orthophosphate + NADP+ <=> 4-Phospho-L-aspartate + NADPH + H+ (R02291, EC 1.2.1.11). Catalysed by aspartate-semialdehyde dehydrogenase: I6J39_10480, I6J39_15360.
(3) L-Aspartate 4-semialdehyde <=> L-Homoserine. L-Homoserine + NAD+ <=> L-Aspartate 4-semialdehyde + NADH + H+ (R01773, EC 1.1.1.3). Catalysed by homoserine dehydrogenase: I6J39_24820. Alternatively: L-Homoserine + NADP+ <=> L-Aspartate 4-semialdehyde + NADPH + H+ (R01775, EC 1.1.1.3). Catalysed by homoserine dehydrogenase: I6J39_24820.
(4) L-Homoserine => O-Phospho-L-homoserine. ATP + L-Homoserine <=> ADP + O-Phospho-L-homoserine (R01771, EC 2.7.1.39). Catalysed by homoserine kinase: I6J39_24830.
(5) O-Phospho-L-homoserine => L-Threonine. O-Phospho-L-homoserine + H2O <=> L-Threonine + Orthophosphate (R01466, EC 4.2.3.1). Catalysed by threonine synthase: I6J39_14975, I6J39_17980, I6J39_23485, I6J39_24825.

[Ectoine biosynthesis, aspartate => ectoine (module M00033, complete in this genome)]
(1) L-Aspartate => 4-Phospho-L-aspartate. Reaction R00480 (I6J39_15365), as in step 1 of module M00018.
(2) 4-Phospho-L-aspartate => L-Aspartate 4-semialdehyde. Reaction R02291 (I6J39_10480, I6J39_15360), as in step 2 of module M00018.
(3) L-Aspartate 4-semialdehyde => L-2,4-Diaminobutanoate. L-Glutamate + L-Aspartate 4-semialdehyde <=> 2-Oxoglutarate + L-2,4-Diaminobutanoate (R06977, EC 2.6.1.76). Catalysed by diaminobutyrate-2-oxoglutarate transaminase: ectB (I6J39_06485), I6J39_27275.
(4) L-2,4-Diaminobutanoate => N(gamma)-Acetyldiaminobutyrate. L-2,4-Diaminobutanoate + Acetyl-CoA <=> N(gamma)-Acetyldiaminobutyrate + CoA (R06978, EC 2.3.1.178). Catalysed by L-2,4-diaminobutyric acid acetyltransferase: ectA (I6J39_06480).
(5) N(gamma)-Acetyldiaminobutyrate => Ectoine. N(gamma)-Acetyldiaminobutyrate <=> H2O + Ectoine (R06979, EC 4.2.1.108). Catalysed by L-ectoine synthase: I6J39_06490, I6J39_15490.

[Serine biosynthesis, glycerate-3P => serine (module M00020, complete in this genome)]
(1) 3-Phospho-D-glycerate <=> 3-Phosphonooxypyruvate. 3-Phospho-D-glycerate + NAD+ <=> 3-Phosphonooxypyruvate + NADH + H+ (R01513, EC 1.1.1.95). Catalysed by D-3-phosphoglycerate dehydrogenase / 2-oxoglutarate reductase: I6J39_25740, I6J39_33770.
(2) 3-Phosphonooxypyruvate <=> O-Phospho-L-serine. O-Phospho-L-serine + 2-Oxoglutarate <=> 3-Phosphonooxypyruvate + L-Glutamate (R04173, EC 2.6.1.52). Catalysed by phosphoserine aminotransferase: serC (I6J39_20180).
(3) O-Phospho-L-serine => L-Serine. O-Phospho-L-serine + H2O <=> L-Serine + Orthophosphate (R00582, EC 3.1.3.3). Catalysed by phosphoserine phosphatase: serB (I6J39_06215).

[Glycine cleavage system (module M00621, complete in this genome)]
(1) Glycine + Lipoylprotein <=> [Protein]-S8-aminomethyldihydrolipoyllysine + CO2 (R03425, EC 1.4.4.2). Catalysed by glycine cleavage system P protein (glycine dehydrogenase): gcvP (I6J39_04005).
(2) [Protein]-S8-aminomethyldihydrolipoyllysine + Tetrahydrofolate <=> Dihydrolipoylprotein + 5,10-Methylenetetrahydrofolate + Ammonia (R04125, EC 2.1.2.10). Catalysed by glycine cleavage system T protein (aminomethyltransferase): gcvT (I6J39_25525).
(3) Dihydrolipoylprotein => Lipoylprotein. Dihydrolipoylprotein + NAD+ <=> Lipoylprotein + NADH + H+ (R03815, EC 1.8.1.4). Catalysed by dihydrolipoyl dehydrogenase: lpdA (I6J39_07980).
(4) From the substrate of step 2: Glycine + Tetrahydrofolate => Ammonia + 5,10-Methylenetetrahydrofolate. Glycine + Tetrahydrofolate + NAD+ <=> 5,10-Methylenetetrahydrofolate + Ammonia + CO2 + NADH + H+ (R01221, EC 1.4.1.27). Catalysed by glycine cleavage system P protein (glycine dehydrogenase): gcvP; dihydrolipoyl dehydrogenase: lpdA; glycine cleavage system T protein (aminomethyltransferase): gcvT; glycine cleavage system H protein: gcvH (I6J39_25520).

[Cysteine biosynthesis, homocysteine + serine => cysteine (module M00338, complete in this genome)]
(1) L-Serine + L-Homocysteine => L-Cystathionine. L-Serine + L-Homocysteine <=> L-Cystathionine + H2O (R01290, EC 4.2.1.22). Catalysed by cystathionine beta-synthase: I6J39_12830.
(2) L-Cystathionine <=> L-Cysteine. L-Cystathionine + H2O <=> L-Cysteine + Ammonia + 2-Oxobutanoate (R01001, EC 4.4.1.1). Catalysed by cystathionine gamma-lyase: I6J39_17330, I6J39_29825.

[Further reactions]
  Glycine <=> L-Serine. 5,10-Methylenetetrahydrofolate + Glycine + H2O <=> Tetrahydrofolate + L-Serine (R00945, EC 2.1.2.1). Catalysed by glycine hydroxymethyltransferase: I6J39_24785, I6J39_24870, I6J39_25515.
  L-Serine => Pyruvate. L-Serine <=> Pyruvate + Ammonia (R00220, EC 4.3.1.17, 4.3.1.19). Catalysed by L-serine dehydratase: I6J39_25510; threonine dehydratase: I6J39_22800.
  Betaine aldehyde => Betaine. Betaine aldehyde + NAD+ + H2O <=> Betaine + NADH + 2 H+ (R02565, EC 1.2.1.8). Catalysed by betaine-aldehyde dehydrogenase: I6J39_26620, I6J39_26705, I6J39_30820.
  Betaine aldehyde => Betaine. Betaine aldehyde + NADP+ + H2O <=> Betaine + NADPH + 2 H+ (R02566, EC 1.2.1.8). Catalysed by betaine-aldehyde dehydrogenase: I6J39_26620, I6J39_26705, I6J39_30820.
  L-2,4-Diaminobutanoate => 1,3-Diaminopropane. L-2,4-Diaminobutanoate <=> 1,3-Diaminopropane + CO2 (R07650, EC 4.1.1.86). Catalysed by L-2,4-diaminobutyrate decarboxylase: I6J39_07065, I6J39_11245, I6J39_29945.
  Ectoine => 5-Hydroxyectoine. Ectoine + 2-Oxoglutarate + Oxygen <=> 5-Hydroxyectoine + Succinate + CO2 (R08050, EC 1.14.11.55). Catalysed by ectoine hydroxylase: thpD (I6J39_06495).
  L-Threonine <=> Glycine. L-Threonine <=> Glycine + Acetaldehyde (R00751, EC 4.1.2.48). Catalysed by threonine aldolase: I6J39_02145.
  Glycine => Glyoxylate. Glycine + H2O + Oxygen <=> Glyoxylate + Ammonia + Hydrogen peroxide (R00366, EC 1.4.3.3). Catalysed by D-amino-acid oxidase: I6J39_31275.
  Glycine <=> L-2-Amino-3-oxobutanoic acid. Acetyl-CoA + Glycine <=> CoA + L-2-Amino-3-oxobutanoic acid (R00371, EC 2.3.1.29). Catalysed by glycine C-acetyltransferase: I6J39_28670.
  Glycine <=> L-Allothreonine. L-Allothreonine <=> Glycine + Acetaldehyde (R06171, EC 4.1.2.48). Catalysed by threonine aldolase: I6J39_02145.
  Glycine => N,N-Dimethylglycine. 2 S-Adenosyl-L-methionine + Glycine <=> 2 S-Adenosyl-L-homocysteine + N,N-Dimethylglycine (R10060, EC 2.1.1.156). Catalysed by glycine/sarcosine N-methyltransferase: I6J39_14835.
  L-Threonine => 2-Oxobutanoate. L-Threonine <=> 2-Oxobutanoate + Ammonia (R00996, EC 4.3.1.19). Catalysed by threonine dehydratase: I6J39_22800.
  L-Threonine => L-2-Amino-3-oxobutanoic acid. L-Threonine + NAD+ <=> L-2-Amino-3-oxobutanoic acid + NADH + H+ (R01465, EC 1.1.1.103). Catalysed by threonine 3-dehydrogenase: tdh (I6J39_28665).
  L-Serine <=> D-Serine (R00589, EC 5.1.1.10). Catalysed by amino-acid racemase: I6J39_31985.
  L-Serine => L-Cysteine. L-Serine + Hydrogen sulfide <=> L-Cysteine + H2O (R00891, EC 4.2.1.22). Catalysed by cystathionine beta-synthase: I6J39_12830.
  L-Serine => Phosphatidylserine. CDP-diacylglycerol + L-Serine <=> CMP + Phosphatidylserine (R01800, EC 2.7.8.8). Catalysed by CDP-diacylglycerol---serine O-phosphatidyltransferase: pssA (I6J39_30165).
  L-Serine => L-Tryptophan. L-Serine + Indoleglycerol phosphate <=> L-Tryptophan + D-Glyceraldehyde 3-phosphate + H2O (R02722, EC 4.2.1.20). Catalysed by tryptophan synthase alpha chain: I6J39_07270; tryptophan synthase beta chain: trpB (I6J39_07275).
  D-Glycerate => 2-Phospho-D-glycerate. D-Glycerate + ATP <=> 2-Phospho-D-glycerate + ADP (R08572, EC 2.7.1.165). Catalysed by glycerate 2-kinase: I6J39_09120, I6J39_30135.
  2-Phospho-D-glycerate <=> 3-Phospho-D-glycerate (R01518, EC 5.4.2.11). Catalysed by 2,3-bisphosphoglycerate-dependent phosphoglycerate mutase: I6J39_19075; 2,3-bisphosphoglycerate-dependent phosphoglycerate mutase: I6J39_25850.

[Modules complete in this genome]
  Serine biosynthesis, glycerate-3P => serine (M00020)
  Ectoine biosynthesis, aspartate => ectoine (M00033)
  Cysteine biosynthesis, homocysteine + serine => cysteine (M00338)
  Threonine biosynthesis, aspartate => homoserine => threonine (M00018)
  Glycine cleavage system (M00621)
